# Valine, leucine and isoleucine degradation - Syntrophotalea carbinolica
KEGG pathway pca00280
Organism: Syntrophotalea carbinolica (Prokaryotes > Bacteria > Thermodesulfobacteriota > Syntrophotalea)
The steps and any description are KEGG's general ones. This genome's genes are matched to them by orthology.
Class: Metabolism > Amino acid metabolism

Reactions:
- L-Leucine <=> 4-Methyl-2-oxopentanoate. L-Leucine + 2-Oxoglutarate <=> 4-Methyl-2-oxopentanoate + L-Glutamate (R01090, EC 2.6.1.42). Catalysed by branched-chain amino acid aminotransferase: pabC (Pcar_0976), ilvE (Pcar_2588).
- Enzyme N6-(dihydrolipoyl)lysine => Enzyme N6-(lipoyl)lysine. Enzyme N6-(dihydrolipoyl)lysine + NAD+ <=> Enzyme N6-(lipoyl)lysine + NADH + H+ (R07618, EC 1.8.1.4). Catalysed by dihydrolipoyl dehydrogenase: acoL (Pcar_0347), lpdA-2 (Pcar_1486).
- (S)-Methylmalonate semialdehyde => Methylmalonate. (S)-Methylmalonate semialdehyde + NAD+ + H2O <=> Methylmalonate + NADH + H+ (R03869, EC 1.2.1.3). Catalysed by aldehyde dehydrogenase (NAD+): Pcar_1701.
- L-Valine <=> 3-Methyl-2-oxobutanoic acid. L-Valine + 2-Oxoglutarate <=> 3-Methyl-2-oxobutanoic acid + L-Glutamate (R01214, EC 2.6.1.42). Catalysed by branched-chain amino acid aminotransferase: pabC, ilvE.
- 2-Methyl-3-oxopropanoate => Propanoyl-CoA. 2-Methyl-3-oxopropanoate + CoA + NAD+ <=> Propanoyl-CoA + CO2 + NADH + H+ (R00922, EC 1.2.1.27). Catalysed by malonate-semialdehyde dehydrogenase (acetylating) / methylmalonate-semialdehyde dehydrogenase: iolA (Pcar_2505).
- L-Isoleucine <=> (S)-3-Methyl-2-oxopentanoic acid. L-Isoleucine + 2-Oxoglutarate <=> (S)-3-Methyl-2-oxopentanoic acid + L-Glutamate (R02199, EC 2.6.1.42). Catalysed by branched-chain amino acid aminotransferase: pabC, ilvE.
